Phytoene biosynthesis in Corynebacterium qintianiae

Class: Carotenoid biosynthesis. Proteins placed by automatic annotation (unreviewed entries).

Other members. Genes: G7Y29_03590 (A0A7T0PEW3)
